A KEGG organism pathway
Organism: Actinomadura welshii (Prokaryotes > Bacteria > Actinomycetota > Actinomadura)
Derived from the reference map by orthology, which does not show that the pathway is active here.

[Genes]
- ligD (ACN3XK_14430): (GenBank) non-homologous end-joining DNA ligase [K01971; EC 6.5.1.1]
- ligD (ACN3XK_14435): (GenBank) non-homologous end-joining DNA ligase [K01971; EC 6.5.1.1]
- ligD (ACN3XK_14600): (GenBank) non-homologous end-joining DNA ligase [K01971; EC 6.5.1.1]
- ligD (ACN3XK_14605): (GenBank) non-homologous end-joining DNA ligase [K01971; EC 6.5.1.1]
- ligD (ACN3XK_17445): (GenBank) non-homologous end-joining DNA ligase [K01971; EC 6.5.1.1]
- ligD (ACN3XK_17530): (GenBank) non-homologous end-joining DNA ligase [K01971; EC 6.5.1.1]
- ACN3XK_24600: DNA polymerase domain-containing protein [K01971; EC 6.5.1.1]
- ACN3XK_14610: Ku protein [K10979]

Name of this pathway: Non-homologous end-joining - Actinomadura welshii
KEGG pathway aws03450
Class: Genetic Information Processing > Replication and repair
